Pathway: Glycine, serine and threonine metabolism - Styela clava (leathery sea squirt)
KEGG pathway sclv00260
Organism: Styela clava (leathery sea squirt) (Eukaryotes > Animals > other Chordates > Tunicates)
The steps and any description are KEGG's general ones. This genome's genes are matched to them by orthology.
Class: Metabolism > Amino acid metabolism

[Serine biosynthesis, glycerate-3P => serine (module M00020, complete in this genome)]
1. 3-Phospho-D-glycerate <=> 3-Phosphonooxypyruvate. 3-Phospho-D-glycerate + NAD+ <=> 3-Phosphonooxypyruvate + NADH + H+ (R01513, EC 1.1.1.95). Catalysed by D-3-phosphoglycerate dehydrogenase / 2-oxoglutarate reductase: 120342357.
2. 3-Phosphonooxypyruvate <=> O-Phospho-L-serine. O-Phospho-L-serine + 2-Oxoglutarate <=> 3-Phosphonooxypyruvate + L-Glutamate (R04173, EC 2.6.1.52). Catalysed by phosphoserine aminotransferase: 120337864.
3. O-Phospho-L-serine => L-Serine. O-Phospho-L-serine + H2O <=> L-Serine + Orthophosphate (R00582, EC 3.1.3.3). Catalysed by phosphoserine phosphatase: 120327813.

[Betaine biosynthesis, choline => betaine (module M00555, complete in this genome)]
1. Choline => Betaine aldehyde. Choline + Acceptor <=> Betaine aldehyde + Reduced acceptor (R01025, EC 1.1.99.1). Catalysed by choline dehydrogenase: 120327694, 120338198.
2. Betaine aldehyde => Betaine. Betaine aldehyde + NAD+ + H2O <=> Betaine + NADH + 2 H+ (R02565, EC 1.2.1.8). Catalysed by aldehyde dehydrogenase family 7 member A1: 120348317. Alternatively: Betaine aldehyde + NADP+ + H2O <=> Betaine + NADPH + 2 H+ (R02566, EC 1.2.1.8). Catalysed by aldehyde dehydrogenase family 7 member A1: 120348317.

[Glycine cleavage system (module M00621, complete in this genome)]
1. Glycine + Lipoylprotein <=> [Protein]-S8-aminomethyldihydrolipoyllysine + CO2 (R03425, EC 1.4.4.2). Catalysed by glycine cleavage system P protein (glycine dehydrogenase): 120337378.
2. [Protein]-S8-aminomethyldihydrolipoyllysine + Tetrahydrofolate <=> Dihydrolipoylprotein + 5,10-Methylenetetrahydrofolate + Ammonia (R04125, EC 2.1.2.10). Catalysed by glycine cleavage system T protein (aminomethyltransferase): 120337501, 120341890.
3. Dihydrolipoylprotein => Lipoylprotein. Dihydrolipoylprotein + NAD+ <=> Lipoylprotein + NADH + H+ (R03815, EC 1.8.1.4). Catalysed by dihydrolipoyl dehydrogenase: 120343184.
4. From the substrate of step 2: Glycine + Tetrahydrofolate => Ammonia + 5,10-Methylenetetrahydrofolate. Glycine + Tetrahydrofolate + NAD+ <=> 5,10-Methylenetetrahydrofolate + Ammonia + CO2 + NADH + H+ (R01221, EC 1.4.1.27). Catalysed by glycine cleavage system P protein (glycine dehydrogenase): 120337378; dihydrolipoyl dehydrogenase: 120343184; glycine cleavage system T protein (aminomethyltransferase): 120337501, 120341890; glycine cleavage system H protein: 120335272.

[Cysteine biosynthesis, homocysteine + serine => cysteine (module M00338, complete in this genome)]
1. L-Serine + L-Homocysteine => L-Cystathionine. L-Serine + L-Homocysteine <=> L-Cystathionine + H2O (R01290, EC 4.2.1.22). Catalysed by cystathionine beta-synthase: 120326886.
2. L-Cystathionine <=> L-Cysteine. L-Cystathionine + H2O <=> L-Cysteine + Ammonia + 2-Oxobutanoate (R01001, EC 4.4.1.1). Catalysed by cystathionine gamma-lyase: 120336122.

[Creatine pathway (module M00047, complete in this genome)]
1. L-Arginine => Guanidinoacetate. L-Arginine + Glycine <=> L-Ornithine + Guanidinoacetate (R00565, EC 2.1.4.1). Catalysed by glycine amidinotransferase: 120325895, 120326872, 120336603, 120344467, 120347444.
2. Guanidinoacetate => Creatine. S-Adenosyl-L-methionine + Guanidinoacetate <=> S-Adenosyl-L-homocysteine + Creatine (R01883, EC 2.1.1.2). Catalysed by guanidinoacetate N-methyltransferase: 120340781.
3. Creatine => Phosphocreatine. ATP + Creatine <=> ADP + Phosphocreatine (R01881, EC 2.7.3.2). Catalysed by creatine kinase: 120328569, 120333728, 120334886, 120340582.
4. Phosphocreatine => Creatinine. Phosphocreatine <=> Creatinine + Orthophosphate (R07420). Non-enzymatic.

[Betaine degradation, bacteria, betaine => pyruvate (module M00975, partly present)]
1. Betaine => N,N-Dimethylglycine. Reaction R13016. No gene is listed for this step.
2. N,N-Dimethylglycine => Sarcosine. Reaction R01564 or R01565 or R13028. No gene is listed for this step.
3. Sarcosine => Glycine. Sarcosine + H2O + Oxygen <=> Glycine + Formaldehyde + Hydrogen peroxide (R00610, EC 1.5.3.1). Catalysed by sarcosine oxidase / L-pipecolate oxidase: 120326890, 120347425.
4. Glycine <=> L-Serine. 5,10-Methylenetetrahydrofolate + Glycine + H2O <=> Tetrahydrofolate + L-Serine (R00945, EC 2.1.2.1). Catalysed by glycine hydroxymethyltransferase: 120330976, 120336526, 120342759.
5. L-Serine => Pyruvate. L-Serine <=> Pyruvate + Ammonia (R00220, EC 4.3.1.17, 4.3.1.19). Catalysed by threonine dehydratase: 120332148, 120348572; L-serine/L-threonine ammonia-lyase: 120327216.

[Betaine metabolism, animals, betaine => glycine (module M00974, partly present)]
1. Betaine => N,N-Dimethylglycine. Betaine + L-Homocysteine <=> N,N-Dimethylglycine + L-Methionine (R02821, EC 2.1.1.5). Catalysed by betaine-homocysteine S-methyltransferase: 120326246, 120327870, 120328505, 120328506, 120328890.
2. N,N-Dimethylglycine => Sarcosine. Reaction R01565. No gene is listed for this step.
3. Sarcosine => Glycine. Sarcosine + Tetrahydrofolate + Electron-transferring flavoprotein <=> Glycine + 5,10-Methylenetetrahydrofolate + Reduced electron-transferring flavoprotein (R00611, EC 1.5.8.3). Catalysed by sarcosine dehydrogenase: 120326566, 120326837, 120326875, 120343979.

[Further reactions]
- L-Threonine <=> Glycine. L-Threonine <=> Glycine + Acetaldehyde (R00751, EC 4.1.2.48). Catalysed by threonine aldolase: 120337537.
- Glycine <=> L-2-Amino-3-oxobutanoic acid. Acetyl-CoA + Glycine <=> CoA + L-2-Amino-3-oxobutanoic acid (R00371, EC 2.3.1.29). Catalysed by glycine C-acetyltransferase: 120332370, 120332924.
- Aminoacetone => Methylglyoxal. Aminoacetone + H2O + Oxygen <=> Methylglyoxal + Ammonia + Hydrogen peroxide (R02529, EC 1.4.3.4). Catalysed by monoamine oxidase: 120328581.
- Glycine <=> Glyoxylate. Glycine + 2-Oxoglutarate <=> Glyoxylate + L-Glutamate (R00372, EC 2.6.1.44). Catalysed by alanine-glyoxylate transaminase / (R)-3-amino-2-methylpropionate-pyruvate transaminase: 120326226, 120341470; alanine-glyoxylate transaminase / serine-glyoxylate transaminase / serine-pyruvate transaminase: 120328054.
- Glycine => 5-Aminolevulinate. Succinyl-CoA + Glycine <=> 5-Aminolevulinate + CoA + CO2 (R00830, EC 2.3.1.37). Catalysed by 5-aminolevulinate synthase: 120336888.
- Glycine <=> L-Allothreonine. L-Allothreonine <=> Glycine + Acetaldehyde (R06171, EC 4.1.2.48). Catalysed by threonine aldolase: 120337537.
- L-Threonine => 2-Oxobutanoate. L-Threonine <=> 2-Oxobutanoate + Ammonia (R00996, EC 4.3.1.19). Catalysed by threonine dehydratase: 120332148, 120348572; L-serine/L-threonine ammonia-lyase: 120327216.
- L-Threonine => L-2-Amino-3-oxobutanoic acid. L-Threonine + NAD+ <=> L-2-Amino-3-oxobutanoic acid + NADH + H+ (R01465, EC 1.1.1.103). Catalysed by threonine 3-dehydrogenase: 120346305.
- L-Serine <=> Hydroxypyruvate. L-Serine + Pyruvate <=> Hydroxypyruvate + L-Alanine (R00585, EC 2.6.1.51). Catalysed by alanine-glyoxylate transaminase / serine-glyoxylate transaminase / serine-pyruvate transaminase: 120328054.
- L-Serine <=> Glycine. L-Serine + Glyoxylate <=> Hydroxypyruvate + Glycine (R00588, EC 2.6.1.45). Catalysed by alanine-glyoxylate transaminase / serine-glyoxylate transaminase / serine-pyruvate transaminase: 120328054.
- L-Serine <=> D-Serine (R00589, EC 5.1.1.18). Catalysed by serine racemase: 120332843, 120340946, 120341533, 120344426.
- D-Serine <=> Pyruvate. D-Serine <=> Pyruvate + Ammonia (R00221, EC 4.3.1.18). Catalysed by D-serine ammonia-lyase: 120342123.
- L-Serine => L-Cysteine. L-Serine + Hydrogen sulfide <=> L-Cysteine + H2O (R00891, EC 4.2.1.22). Catalysed by cystathionine beta-synthase: 120326886.
- D-Glycerate <=> Hydroxypyruvate. D-Glycerate + NAD+ <=> Hydroxypyruvate + NADH + H+ (R01388, EC 1.1.1.81). Catalysed by glyoxylate/hydroxypyruvate reductase: 120332454.
- D-Glycerate <=> Hydroxypyruvate. D-Glycerate + NADP+ <=> Hydroxypyruvate + NADPH + H+ (R01392, EC 1.1.1.79, 1.1.1.81). Catalysed by glyoxylate/hydroxypyruvate reductase: 120332454.
- D-Glycerate => 2-Phospho-D-glycerate. D-Glycerate + ATP <=> 2-Phospho-D-glycerate + ADP (R08572, EC 2.7.1.165). Catalysed by glycerate 2-kinase: 120336689.
- 2-Phospho-D-glycerate <=> 3-Phospho-D-glycerate (R01518, EC 5.4.2.11). Catalysed by 2,3-bisphosphoglycerate-dependent phosphoglycerate mutase: 120340892, 120347937.

[Modules complete in this genome]
- Serine biosynthesis, glycerate-3P => serine (M00020)
- Cysteine biosynthesis, homocysteine + serine => cysteine (M00338)
- Creatine pathway (M00047)
- Betaine biosynthesis, choline => betaine (M00555)
- Glycine cleavage system (M00621)
